One subsystem of EMBL GEMs Saccharothrix syringae NRRL B 16468, a genome-scale metabolic model of Saccharothrix syringae NRRL B 16468: 36 reactions and 23 genes.
The model file names no subsystems; reactions are grouped by the subsystem or pathway that their identifiers have in BiGG, VMH, KEGG or MetaCyc, so a group may be only a fragment of its pathway.

- Acetaldehyde [extracellular space] <=> Acetaldehyde [cytosol]. Acetaldehyde reversible transport, spontaneous (no gene).
- 2-Oxoglutarate [extracellular space] + H+ [extracellular space] <=> 2-Oxoglutarate [cytosol] + H+ [cytosol]. 2 oxoglutarate reversible transport via symport, encoded by WP_033429231.1.
- D Arabinose [extracellular space] <=> D Arabinose [cytosol]. D arabinose reversible transport, no gene assigned.
- L-Arginine [extracellular space] + H+ [extracellular space] => L-Arginine [cytosol] + H+ [cytosol]. L arganine reversible transport via proton symport, encoded by WP_033427583.1 or WP_033429116.1.
- L-Arginine [extracellular space] <=> L-Arginine [cytosol]. ARGtiDF, encoded by WP_084716745.1.
- L-Aspartate [extracellular space] + 2 H+ [extracellular space] => L-Aspartate [cytosol] + 2 H+ [cytosol]. Aspartate transport via proton symport (2 H), encoded by WP_033430659.1.
- Butyrate (n-C4:0) [extracellular space] + H+ [extracellular space] <=> Butyrate (n-C4:0) [cytosol] + H+ [cytosol]. Butyrate transport via proton symport, reversible, no gene assigned.
- Benzoate [extracellular space] <=> Benzoate [cytosol]. Benzoate transport (diffusion), spontaneous (no gene).
- ATP [cytosol] + 2 Calcium [cytosol] + H2O [cytosol] => ADP [cytosol] + Phosphate [cytosol] + 2 Calcium [extracellular space] + H+ [extracellular space]. CAATPS, encoded by WP_033431706.1.
- 1,5-Diaminopentane [cytosol] + H+ [extracellular space] + L-Lysine [extracellular space] => H+ [cytosol] + L-Lysine [cytosol] + 1,5-Diaminopentane [extracellular space]. Lysine/Cadaverine antiporter, no gene assigned.
- L-Lysine [extracellular space] <=> L-Lysine [cytosol]. LYStiDF, encoded by WP_084716745.1.
- CO2 [extracellular space] <=> CO2 [cytosol]. CO2 transporter via diffusion, spontaneous (no gene).
- ATP [cytosol] + H2O [cytosol] + Deoxyribose [extracellular space] => ADP [cytosol] + H+ [cytosol] + Phosphate [cytosol] + Deoxyribose [cytosol]. Deoxyribose transport via ABC system, no gene assigned.
- Ethanolamine [extracellular space] <=> Ethanolamine [cytosol]. Ethanolamine transport via diffusion  extracellular, encoded by WP_051766819.1.
- Fumarate [extracellular space] + 2 H+ [extracellular space] => Fumarate [cytosol] + 2 H+ [cytosol]. Fumarate transport via proton symport (2 H), encoded by WP_033430659.1.
- Glycerol [cytosol] <=> Glycerol [extracellular space]. Glycerol transport via channel, encoded by WP_033429061.1.
- Guanine [extracellular space] + H+ [extracellular space] => Guanine [cytosol] + H+ [cytosol]. Guanine reversible transport via proton symport, encoded by WP_033432192.1.
- H2O [extracellular space] <=> H2O [cytosol]. H2O transport via diffusion, spontaneous (no gene).
- Hydrogen sulfide [extracellular space] <=> Hydrogen sulfide [cytosol]. H2St, spontaneous (no gene).
- H+ [extracellular space] + Hypoxanthine [extracellular space] => H+ [cytosol] + Hypoxanthine [cytosol]. Hypoxanthine reversible transport via proton symport, encoded by WP_033432192.1.
- H+ [extracellular space] + Potassium [extracellular space] => H+ [cytosol] + Potassium [cytosol]. Potassium reversible transport  via proton symport, encoded by WP_033428973.1.
- H+ [extracellular space] + L-Lactate [extracellular space] <=> H+ [cytosol] + L-Lactate [cytosol]. L lactate reversible transport via proton symport, encoded by WP_033431092.1.
- 2 H+ [extracellular space] + L-Malate [extracellular space] => 2 H+ [cytosol] + L-Malate [cytosol]. Malate transport via proton symport (2 H), encoded by WP_033430659.1.
- H+ [extracellular space] + D-Mannose [extracellular space] => H+ [cytosol] + D-Mannose [cytosol]. D mannose transport in via proton symport, encoded by WP_033431092.1.
- Sodium [cytosol] + H+ [extracellular space] => H+ [cytosol] + Sodium [extracellular space]. Sodium proton antiporter  HNA is 11, encoded by WP_033428339.1 or WP_033430706.1 or WP_033432413.1 or WP_051765685.1 or WP_051765748.1 or WP_084716376.1.
- Ammonium [extracellular space] <=> Ammonium [cytosol]. Ammonia reversible transport, encoded by WP_033431468.1 (can also be spontaneous).
- Nitric oxide [extracellular space] <=> Nitric oxide [cytosol]. NO transport (diffusion), no gene assigned.
- O2 [extracellular space] <=> O2 [cytosol]. O2 transport  diffusion, spontaneous (no gene).
- Ornithine [extracellular space] <=> Ornithine [cytosol]. Ornithine transport via diffusion, encoded by WP_084716745.1.
- H+ [extracellular space] + Phosphate [extracellular space] <=> H+ [cytosol] + Phosphate [cytosol]. Phosphate reversible transport via symport, encoded by WP_033430189.1.
- H+ [extracellular space] + (R)-Pantothenate [extracellular space] <=> H+ [cytosol] + (R)-Pantothenate [cytosol]. Pantothenate reversible transport via proton symport, encoded by WP_033428123.1.
- H+ [extracellular space] + L-Proline [extracellular space] <=> H+ [cytosol] + L-Proline [cytosol]. L proline reversible transport via proton symport, encoded by WP_033428263.1.
- Sodium [extracellular space] + L-Proline [extracellular space] => Sodium [cytosol] + L-Proline [cytosol]. Na+/Proline-L symporter, encoded by WP_033428287.1.
- H+ [extracellular space] + Pyruvate [extracellular space] <=> H+ [cytosol] + Pyruvate [cytosol]. Pyruvate transport in via proton symport, encoded by WP_033431092.1.
- Spermidine [cytosol] + H+ [extracellular space] => H+ [cytosol] + Spermidine [extracellular space]. Spermidine transport out via proton antiport, encoded by WP_033430140.1.
- 2 H+ [extracellular space] + Succinate [extracellular space] => 2 H+ [cytosol] + Succinate [cytosol]. Succinate transport via proton symport (2 H), encoded by WP_033430659.1.

Genes: WP_033429231.1, WP_033427583.1, WP_033429116.1, WP_084716745.1, WP_033430659.1, WP_033431706.1, WP_051766819.1, WP_033429061.1, WP_033432192.1, WP_033428973.1, WP_033431092.1, WP_033428339.1, WP_033430706.1, WP_033432413.1, WP_051765685.1, WP_051765748.1, WP_084716376.1, WP_033431468.1, WP_033430189.1, WP_033428123.1, WP_033428263.1, WP_033428287.1, WP_033430140.1

Subsystem: Transport, extracellular